# fermentation > aldehyde dehydrogenase

Organism: Eucalyptus grandis
Source: MapMan bin assignment (MapMan 3, Phytozome 201)

Genes assigned to this bin (26):
- LOC104423292 (aldehyde dehydrogenase family 3 member F1)
- LOC104418263 (betaine aldehyde dehydrogenase 1, chloroplastic)
- LOC104438298 (aldehyde dehydrogenase family 2 member C4)
- LOC104450515 (aldehyde dehydrogenase family 3 member H1)
- XM_030632700.1
- LOC104438293 (aldehyde dehydrogenase family 2 member C4)
- XM_030635204.1
- LOC104438292 (aldehyde dehydrogenase family 2 member C4)
- LOC104419280 (benzaldehyde dehydrogenase, mitochondrial)
- LOC104438294 (aldehyde dehydrogenase family 2 member C4)
- LOC104418507 (aldehyde dehydrogenase family 2 member B4, mitochondrial)
- LOC104419683 (aldehyde dehydrogenase family 3 member F1)
- LOC104423487 (aldehyde dehydrogenase family 3 member F1)
- XM_030632305.1
- XM_030632296.1
- LOC104419281 (benzaldehyde dehydrogenase, mitochondrial)
- LOC104433839 (aldehyde dehydrogenase family 3 member F1)
- LOC104426277 (aldehyde dehydrogenase family 2 member B4, mitochondrial)
- LOC104433835 (aldehyde dehydrogenase family 3 member F1)
- LOC104433549 (benzaldehyde dehydrogenase, mitochondrial)
- XM_030644013.1
- LOC104415976 (aldehyde dehydrogenase family 3 member H1)
- EUGRSUZ_L01177
- LOC104421521 (aldehyde dehydrogenase family 3 member F1)
- LOC104433837 (aldehyde dehydrogenase family 3 member F1)
- EUGRSUZ_L01365

Identifier: 5.10
Parent bin: fermentation
